DNA replication in Cryobacterium mannosilyticum

Class: Genetic information processing. Proteins placed by automatic annotation (unreviewed entries).

Member: ribonucleoside-diphosphate reductase (EC 1.17.4.1). Genes: nrdF (E3O32_09525, A0A4R8W6Y9), nrdE (E3O32_09530, A0A4R8WCA6)
  a 2'-deoxyribonucleoside 5'-diphosphate + [thioredoxin]-disulfide + H2O = a ribonucleoside 5'-diphosphate + [thioredoxin]-dithiol [RHEA:23252]
